Pathway: Phenylalanine, tyrosine and tryptophan biosynthesis - Exiguobacterium sibiricum
KEGG pathway esi00400
Organism: Exiguobacterium sibiricum (Prokaryotes > Bacteria > Bacilli > Exiguobacterium)
Genes are placed on KEGG's reference pathway by orthology. The organism may not use every step.
Class: Metabolism > Amino acid metabolism

## Shikimate pathway, phosphoenolpyruvate + erythrose-4P => chorismate (module M00022, complete in this genome)
1) Phosphoenolpyruvate + D-Erythrose 4-phosphate => 2-Dehydro-3-deoxy-D-arabino-heptonate 7-phosphate. Phosphoenolpyruvate + D-Erythrose 4-phosphate + H2O <=> 2-Dehydro-3-deoxy-D-arabino-heptonate 7-phosphate + Orthophosphate (R01826, EC 2.5.1.54). Catalysed by 3-deoxy-7-phosphoheptulonate synthase / chorismate mutase: Exig_2243.
2) 2-Dehydro-3-deoxy-D-arabino-heptonate 7-phosphate => 3-Dehydroquinate. 2-Dehydro-3-deoxy-D-arabino-heptonate 7-phosphate <=> 3-Dehydroquinate + Orthophosphate (R03083, EC 4.2.3.4). Catalysed by 3-dehydroquinate synthase: Exig_1794.
3) 3-Dehydroquinate <=> 3-Dehydroshikimate. 3-Dehydroquinate <=> 3-Dehydroshikimate + H2O (R03084, EC 4.2.1.10). Catalysed by 3-dehydroquinate dehydratase II: Exig_0898.
4) 3-Dehydroshikimate <=> Shikimate. Shikimate + NADP+ <=> 3-Dehydroshikimate + NADPH + H+ (R02413, EC 1.1.1.25). Catalysed by shikimate dehydrogenase: Exig_0765.
5) Shikimate => Shikimate 3-phosphate. ATP + Shikimate <=> ADP + Shikimate 3-phosphate (R02412, EC 2.7.1.71). Catalysed by shikimate kinase: Exig_0887.
6) Shikimate 3-phosphate <=> 5-O-(1-Carboxyvinyl)-3-phosphoshikimate. Phosphoenolpyruvate + Shikimate 3-phosphate <=> Orthophosphate + 5-O-(1-Carboxyvinyl)-3-phosphoshikimate (R03460, EC 2.5.1.19). Catalysed by 3-phosphoshikimate 1-carboxyvinyltransferase: Exig_1793.
7) 5-O-(1-Carboxyvinyl)-3-phosphoshikimate => Chorismate. 5-O-(1-Carboxyvinyl)-3-phosphoshikimate <=> Chorismate + Orthophosphate (R01714, EC 4.2.3.5). Catalysed by chorismate synthase: Exig_1795.

## Tryptophan biosynthesis, chorismate => tryptophan (module M00023, complete in this genome)
1) Chorismate => Anthranilate. Chorismate + Ammonia <=> Anthranilate + Pyruvate + H2O (R00985, EC 4.1.3.27). Catalysed by anthranilate synthase component I: Exig_0922; anthranilate synthase component II: Exig_0923. Alternatively: Chorismate + L-Glutamine <=> Anthranilate + Pyruvate + L-Glutamate (R00986, EC 4.1.3.27). Catalysed by anthranilate synthase component I: Exig_0922; anthranilate synthase component II: Exig_0923.
2) Anthranilate <=> N-(5-Phospho-D-ribosyl)anthranilate. N-(5-Phospho-D-ribosyl)anthranilate + Diphosphate <=> Anthranilate + 5-Phospho-alpha-D-ribose 1-diphosphate (R01073, EC 2.4.2.18). Catalysed by anthranilate phosphoribosyltransferase: Exig_0924.
3) N-(5-Phospho-D-ribosyl)anthranilate <=> 1-(2-Carboxyphenylamino)-1-deoxy-D-ribulose 5-phosphate (R03509, EC 5.3.1.24). Catalysed by phosphoribosylanthranilate isomerase: Exig_0926.
4) 1-(2-Carboxyphenylamino)-1-deoxy-D-ribulose 5-phosphate <=> Indoleglycerol phosphate. 1-(2-Carboxyphenylamino)-1-deoxy-D-ribulose 5-phosphate <=> Indoleglycerol phosphate + CO2 + H2O (R03508, EC 4.1.1.48). Catalysed by indole-3-glycerol phosphate synthase: Exig_0925.
5) Indoleglycerol phosphate <=> L-Tryptophan. L-Serine + Indoleglycerol phosphate <=> L-Tryptophan + D-Glyceraldehyde 3-phosphate + H2O (R02722, EC 4.2.1.20). Catalysed by tryptophan synthase alpha chain: Exig_0928; tryptophan synthase beta chain: Exig_0927.

## Further reactions
  Chorismate <=> Prephenate (R01715, EC 5.4.99.5). Catalysed by 3-deoxy-7-phosphoheptulonate synthase / chorismate mutase: Exig_2243.
  Prephenate => Phenylpyruvate. Prephenate <=> Phenylpyruvate + H2O + CO2 (R01373, EC 4.2.1.51, 4.2.1.91). Catalysed by cyclohexadienyl dehydratase: Exig_1225.
  Phenylpyruvate <=> L-Phenylalanine. L-Phenylalanine + 2-Oxoglutarate <=> Phenylpyruvate + L-Glutamate (R00694, EC 2.6.1.1, 2.6.1.9). Catalysed by aspartate aminotransferase: Exig_1774; histidinol-phosphate aminotransferase: Exig_2365.
  3-(4-Hydroxyphenyl)pyruvate <=> L-Tyrosine. L-Tyrosine + 2-Oxoglutarate <=> 3-(4-Hydroxyphenyl)pyruvate + L-Glutamate (R00734, EC 2.6.1.1, 2.6.1.9). Catalysed by aspartate aminotransferase: Exig_1774; histidinol-phosphate aminotransferase: Exig_2365.
  L-Arogenate => L-Phenylalanine. L-Arogenate <=> L-Phenylalanine + H2O + CO2 (R00691, EC 4.2.1.51, 4.2.1.91). Catalysed by cyclohexadienyl dehydratase: Exig_1225.
  Indoleglycerol phosphate <=> Indole. Indoleglycerol phosphate <=> Indole + D-Glyceraldehyde 3-phosphate (R02340, EC 4.2.1.20). Catalysed by tryptophan synthase alpha chain: Exig_0928; tryptophan synthase beta chain: Exig_0927.
  Indole => L-Tryptophan. L-Serine + Indole <=> L-Tryptophan + H2O (R00674, EC 4.2.1.20). Catalysed by tryptophan synthase alpha chain: Exig_0928; tryptophan synthase beta chain: Exig_0927.
  L-Phenylalanine <=> Phenylpyruvate. L-Phenylalanine + H2O + NAD+ <=> Phenylpyruvate + Ammonia + NADH + H+ (R00688, EC 1.4.1.20). Catalysed by phenylalanine dehydrogenase: Exig_0386.
  L-Phenylalanine => L-Tyrosine. Tetrahydrobiopterin + L-Phenylalanine + Oxygen <=> Dihydrobiopterin + L-Tyrosine + H2O (R01795, EC 1.14.16.1). Catalysed by phenylalanine-4-hydroxylase: Exig_1060.
  3-(4-Hydroxyphenyl)pyruvate <=> L-Tyrosine. L-Tyrosine + H2O + NAD+ <=> 3-(4-Hydroxyphenyl)pyruvate + Ammonia + NADH + H+ (R09830, EC 1.4.1.20). Catalysed by phenylalanine dehydrogenase: Exig_0386.

## Modules complete in this genome
  Shikimate pathway, phosphoenolpyruvate + erythrose-4P => chorismate (M00022)
  Tryptophan biosynthesis, chorismate => tryptophan (M00023)
